Cellular respiration > glycolysis > cytosolic glycolysis > triose-phosphate isomerase
Allium sativum, MapMan bin assignment (PLAZA 5.0)

Identifier: 2.1.1.3
Parent bin: Cellular respiration > glycolysis > cytosolic glycolysis

Genes assigned to this bin (2):
- Asa2G01455
- Asa6G03657
